# Cysteine and methionine metabolism - Vibrio gazogenes
KEGG pathway vga00270
Organism: Vibrio gazogenes (Prokaryotes > Bacteria > other Gammaproteobacteria > Vibrio)
Projected from a reference pathway through KEGG orthologs, so not all of it need apply to this organism.
Class: Metabolism > Amino acid metabolism

Methionine biosynthesis, aspartate => homoserine => methionine (module M00017, complete in this genome)
1) L-Aspartate => 4-Phospho-L-aspartate. ATP + L-Aspartate <=> ADP + 4-Phospho-L-aspartate (R00480, EC 2.7.2.4). Catalysed by aspartate kinase: BSQ33_05540, BSQ33_20860, BSQ33_06795; bifunctional aspartokinase / homoserine dehydrogenase 1: BSQ33_05150; bifunctional aspartokinase / homoserine dehydrogenase 2: metL (BSQ33_10105).
2) 4-Phospho-L-aspartate => L-Aspartate 4-semialdehyde. L-Aspartate 4-semialdehyde + Orthophosphate + NADP+ <=> 4-Phospho-L-aspartate + NADPH + H+ (R02291, EC 1.2.1.11). Catalysed by aspartate-semialdehyde dehydrogenase: BSQ33_03990, BSQ33_14150.
3) L-Aspartate 4-semialdehyde <=> L-Homoserine. L-Homoserine + NAD+ <=> L-Aspartate 4-semialdehyde + NADH + H+ (R01773, EC 1.1.1.3). Catalysed by bifunctional aspartokinase / homoserine dehydrogenase 1: BSQ33_05150; bifunctional aspartokinase / homoserine dehydrogenase 2: metL. Alternatively: L-Homoserine + NADP+ <=> L-Aspartate 4-semialdehyde + NADPH + H+ (R01775, EC 1.1.1.3). Catalysed by bifunctional aspartokinase / homoserine dehydrogenase 1: BSQ33_05150; bifunctional aspartokinase / homoserine dehydrogenase 2: metL.
4) L-Homoserine <=> O-Succinyl-L-homoserine. Succinyl-CoA + L-Homoserine <=> CoA + O-Succinyl-L-homoserine (R01777, EC 2.3.1.46). Catalysed by homoserine O-succinyltransferase/O-acetyltransferase: BSQ33_02150.
5) O-Succinyl-L-homoserine => L-Cystathionine. O-Succinyl-L-homoserine + L-Cysteine <=> L-Cystathionine + Succinate (R03260, EC 2.5.1.48). Catalysed by cystathionine gamma-synthase: BSQ33_10110.
6) From the product of step 3: L-Homoserine => O-Phospho-L-homoserine. ATP + L-Homoserine <=> ADP + O-Phospho-L-homoserine (R01771, EC 2.7.1.39). Catalysed by homoserine kinase: BSQ33_05145.
7) O-Phospho-L-homoserine => L-Cystathionine. Reaction R13363. No gene is listed for this step.
8) L-Cystathionine => L-Homocysteine. L-Cystathionine + H2O <=> L-Homocysteine + Ammonia + Pyruvate (R01286, EC 4.4.1.13). Catalysed by cysteine-S-conjugate beta-lyase: BSQ33_00230.
9) L-Homocysteine => L-Methionine. 5-Methyltetrahydrofolate + L-Homocysteine <=> Tetrahydrofolate + L-Methionine (R00946, EC 2.1.1.13). Catalysed by 5-methyltetrahydrofolate--homocysteine methyltransferase: BSQ33_06830. Alternatively: 5-Methyltetrahydropteroyltri-L-glutamate + L-Homocysteine <=> Tetrahydropteroyltri-L-glutamate + L-Methionine (R04405, EC 2.1.1.14). Catalysed by 5-methyltetrahydropteroyltriglutamate--homocysteine methyltransferase: BSQ33_20755.

Cysteine biosynthesis, serine => cysteine (module M00021, complete in this genome)
1) L-Serine <=> O-Acetyl-L-serine. L-Serine + Acetyl-CoA <=> O-Acetyl-L-serine + CoA (R00586, EC 2.3.1.30). Catalysed by serine O-acetyltransferase: BSQ33_03345, BSQ33_11960, BSQ33_10260.
2) O-Acetyl-L-serine + Hydrogen sulfide => L-Cysteine. O-Acetyl-L-serine + Hydrogen sulfide <=> L-Cysteine + Acetate (R00897, EC 2.5.1.47). Catalysed by cysteine synthase: BSQ33_03335, BSQ33_13695.

Cysteine biosynthesis, methionine => cysteine (module M00609, partly present)
1) L-Methionine => S-Adenosyl-L-methionine. Orthophosphate + Diphosphate + S-Adenosyl-L-methionine <=> ATP + L-Methionine + H2O (R00177, EC 2.5.1.6). Catalysed by S-adenosylmethionine synthetase: BSQ33_06160.
2) S-Adenosyl-L-methionine => S-Adenosyl-L-homocysteine. Reaction R10404. No gene is listed for this step.
3) S-Adenosyl-L-homocysteine => S-Ribosyl-L-homocysteine. S-Adenosyl-L-homocysteine + H2O <=> S-Ribosyl-L-homocysteine + Adenine (R00194, EC 3.2.2.9). Catalysed by adenosylhomocysteine nucleosidase: BSQ33_05205, BSQ33_18930.
4) S-Ribosyl-L-homocysteine => L-Homocysteine. S-Ribosyl-L-homocysteine <=> (S)-4,5-Dihydroxypentane-2,3-dione + L-Homocysteine (R01291, EC 4.4.1.21). Catalysed by S-ribosylhomocysteine lyase: BSQ33_05465.
5) L-Homocysteine => L-Cystathionine. Reaction R10305. No gene is listed for this step.
6) L-Cystathionine <=> L-Cysteine. Reaction R01001. No gene is listed for this step.

Further reactions
  S-Adenosylmethioninamine => 5'-Methylthioadenosine. S-Adenosylmethioninamine + Putrescine <=> 5'-Methylthioadenosine + Spermidine (R01920, EC 2.5.1.16). Catalysed by spermidine synthase: BSQ33_19820.
  5'-Methylthioadenosine => 5-Methylthio-D-ribose. 5'-Methylthioadenosine + H2O <=> Adenine + 5-Methylthio-D-ribose (R01401, EC 3.2.2.9). Catalysed by adenosylhomocysteine nucleosidase: BSQ33_05205, BSQ33_18930.
  5'-Methylthioadenosine => S-Methyl-5-thio-D-ribose 1-phosphate. 5'-Methylthioadenosine + Orthophosphate <=> Adenine + S-Methyl-5-thio-D-ribose 1-phosphate (R01402, EC 2.4.2.28). Catalysed by purine-nucleoside/S-methyl-5'-thioadenosine phosphorylase / adenosine deaminase: BSQ33_12280.
  4-Methylthio-2-oxobutanoic acid => L-Methionine. 4-Methylthio-2-oxobutanoic acid + L-Glutamate <=> L-Methionine + 2-Oxoglutarate (R07396, EC 2.6.1.57). Catalysed by aromatic-amino-acid transaminase: BSQ33_01930, BSQ33_21150.
  Methanethiol => L-Methionine. O-Acetyl-L-homoserine + Methanethiol <=> L-Methionine + Acetate (R00651, EC 2.5.1.49). Catalysed by O-acetylhomoserine (thiol)-lyase: BSQ33_19035.
  S-Adenosyl-L-methionine => N-Acyl-L-homoserine lactone + 5'-Methylthioadenosine. Acyl-[acyl-carrier protein] + S-Adenosyl-L-methionine <=> Acyl-carrier protein + 5'-Methylthioadenosine + N-Acyl-L-homoserine lactone (R08940, EC 2.3.1.184). Catalysed by acyl homoserine lactone synthase: BSQ33_14825.
  L-Homoserine => O-Acetyl-L-homoserine. Acetyl-CoA + L-Homoserine <=> CoA + O-Acetyl-L-homoserine (R01776, EC 2.3.1.31). Catalysed by homoserine O-succinyltransferase/O-acetyltransferase: BSQ33_02150.
  O-Acetyl-L-homoserine => L-Homocysteine. O-Acetyl-L-homoserine + Hydrogen sulfide <=> L-Homocysteine + Acetate (R01287, EC 2.5.1.49). Catalysed by O-acetylhomoserine (thiol)-lyase: BSQ33_19035.
  O-Acetyl-L-homoserine => L-Homocysteine. O-Acetyl-L-homoserine + Thiosulfate + Thioredoxin + H+ <=> L-Homocysteine + Sulfite + Thioredoxin disulfide + Acetate (R02026). Catalysed by cystathionine gamma-synthase: BSQ33_10110; O-acetylhomoserine (thiol)-lyase: BSQ33_19035.
  O-Acetyl-L-homoserine => L-Cystathionine. O-Acetyl-L-homoserine + L-Cysteine <=> L-Cystathionine + Acetate (R03217, EC 2.5.1.48). Catalysed by cystathionine gamma-synthase: BSQ33_10110.
  O-Succinyl-L-homoserine => 2-Oxobutanoate. O-Succinyl-L-homoserine + H2O <=> 2-Oxobutanoate + Succinate + Ammonia (R00999, EC 2.5.1.48). Catalysed by cystathionine gamma-synthase: BSQ33_10110.
  2-Oxobutanoate <=> (S)-2-Aminobutanoate. (S)-2-Aminobutanoate + 2-Oxoglutarate <=> 2-Oxobutanoate + L-Glutamate (R10991, EC 2.6.1.42). Catalysed by branched-chain amino acid aminotransferase: BSQ33_00370, BSQ33_09065, BSQ33_21070.
  (S)-2-Aminobutanoate => gamma-L-Glutamyl-L-2-aminobutyrate. ATP + L-Glutamate + (S)-2-Aminobutanoate <=> ADP + Orthophosphate + gamma-L-Glutamyl-L-2-aminobutyrate (R10993, EC 6.3.2.2). Catalysed by glutamate---cysteine ligase: BSQ33_05470.
  gamma-L-Glutamyl-L-2-aminobutyrate => Ophthalmate. ATP + gamma-L-Glutamyl-L-2-aminobutyrate + Glycine <=> ADP + Orthophosphate + Ophthalmate (R10994, EC 6.3.2.3). Catalysed by glutathione synthase: BSQ33_06175.
  O-Succinyl-L-homoserine => L-Homocysteine. O-Succinyl-L-homoserine + Hydrogen sulfide <=> L-Homocysteine + Succinate (R01288, EC 2.5.1.48). Catalysed by cystathionine gamma-synthase: BSQ33_10110.
  L-Cysteine <=> Pyruvate. L-Cysteine + H2O <=> Hydrogen sulfide + Pyruvate + Ammonia (R00782, EC 4.4.1.13). Catalysed by cysteine-S-conjugate beta-lyase: BSQ33_00230.
  Mercaptopyruvate => Pyruvate. Mercaptopyruvate + Thioredoxin <=> Hydrogen sulfide + Pyruvate + Thioredoxin disulfide (R03105, EC 2.8.1.2). Catalysed by thiosulfate/3-mercaptopyruvate sulfurtransferase: BSQ33_17570.
  L-Cysteine <=> D-Cysteine (R00903, EC 5.1.1.10). Catalysed by amino-acid racemase: BSQ33_20190.
  L-Cystine => Thiocysteine. L-Cystine + H2O <=> Pyruvate + Ammonia + Thiocysteine (R02408, EC 4.4.1.13). Catalysed by cysteine-S-conjugate beta-lyase: BSQ33_00230.
  L-Serine => Dehydroalanine. L-Serine <=> Dehydroalanine + H2O (R00590, EC 4.3.1.17). Catalysed by L-serine dehydratase: BSQ33_01545, BSQ33_01890.
  O-Phospho-L-serine <=> 3-Phosphonooxypyruvate. O-Phospho-L-serine + 2-Oxoglutarate <=> 3-Phosphonooxypyruvate + L-Glutamate (R04173, EC 2.6.1.52). Catalysed by phosphoserine aminotransferase: BSQ33_15680.
  3-Phosphonooxypyruvate <=> 3-Phospho-D-glycerate. 3-Phospho-D-glycerate + NAD+ <=> 3-Phosphonooxypyruvate + NADH + H+ (R01513, EC 1.1.1.95). Catalysed by D-3-phosphoglycerate dehydrogenase / 2-oxoglutarate reductase: BSQ33_11235, BSQ33_20185, BSQ33_17290.
  O-Phospho-L-serine => L-Cysteine. O-Phospho-L-serine + Hydrogen sulfide <=> L-Cysteine + Orthophosphate (R07274, EC 2.5.1.47). Catalysed by cysteine synthase: BSQ33_03335, BSQ33_13695.
  O-Phospho-L-serine => S-Sulfo-L-cysteine. O-Phospho-L-serine + Thiosulfate <=> S-Sulfo-L-cysteine + Orthophosphate (R12092, EC 2.8.5.1). Catalysed by S-sulfo-L-cysteine synthase (3-phospho-L-serine-dependent): BSQ33_06610.
  1-Aminocyclopropane-1-carboxylate => 2-Oxobutanoate. 1-Aminocyclopropane-1-carboxylate + H2O <=> 2-Oxobutanoate + Ammonia (R00997, EC 3.5.99.7). Catalysed by 1-aminocyclopropane-1-carboxylate deaminase: BSQ33_17790, BSQ33_15620.
  L-Methionine S-oxide => L-Methionine. L-Methionine + Thioredoxin disulfide + H2O <=> L-Methionine S-oxide + Thioredoxin (R02025, EC 1.8.4.14). Catalysed by L-methionine (R)-S-oxide reductase: BSQ33_00745.
  (2R)-3-Sulfolactate <=> 3-Sulfopyruvate. (2R)-3-Sulfolactate + NAD+ <=> 3-Sulfopyruvate + NADH + H+ (R07136, EC 1.1.1.37). Catalysed by malate dehydrogenase: BSQ33_06520.

Modules complete in this genome
  Cysteine biosynthesis, serine => cysteine (M00021)
  Methionine biosynthesis, aspartate => homoserine => methionine (M00017)
